Pathway: Glutathione metabolism - Notothenia coriiceps (black rockcod)
KEGG pathway ncc00480
Organism: Notothenia coriiceps (black rockcod) (Eukaryotes > Animals > Fishes > other Teleostei)
The steps and any description are KEGG's general ones. This genome's genes are matched to them by orthology.
Class: Metabolism > Metabolism of other amino acids

Glutathione biosynthesis, glutamate => glutathione (module M00118, complete in this genome)
(1) L-Glutamate => gamma-L-Glutamyl-L-cysteine. ATP + L-Glutamate + L-Cysteine <=> ADP + Orthophosphate + gamma-L-Glutamyl-L-cysteine (R00894, EC 6.3.2.2). Catalysed by glutamate---cysteine ligase catalytic subunit: gclc (104948421); glutamate---cysteine ligase regulatory subunit: gclm (104946787).
(2) gamma-L-Glutamyl-L-cysteine => Glutathione. ATP + gamma-L-Glutamyl-L-cysteine + Glycine <=> ADP + Orthophosphate + Glutathione (R00497, EC 6.3.2.3). Catalysed by glutathione synthase: gss (104946286).

Further reactions
* gamma-L-Glutamyl-L-cysteine => L-Cysteine + 5-Oxoproline. gamma-L-Glutamyl-L-cysteine <=> 5-Oxoproline + L-Cysteine (R02743, EC 4.3.2.9). Catalysed by gamma-glutamylcyclotransferase: ggct (104963997).
* NADPH + Glutathione disulfide => NADP+ + Glutathione. 2 Glutathione + NADP+ <=> Glutathione disulfide + NADPH + H+ (R00115, EC 1.8.1.7). Catalysed by glutathione reductase (NADPH): gsr (104956974).
* Glutathione => Glutathione disulfide. Hydrogen peroxide + 2 Glutathione <=> Glutathione disulfide + 2 H2O (R00274, EC 1.11.1.9). Catalysed by glutathione peroxidase: 104965620, gpx8 (104960603), gpx1b (104957903), gpx2 (104963191).
* Glutathione => Cys-Gly + L-Glutamate. Glutathione + H2O <=> Cys-Gly + L-Glutamate (R00494, EC 3.4.19.13). Catalysed by gamma-glutamyltranspeptidase / glutathione hydrolase: 104951359, 104951363, ggt7 (104964921), 104966500; gamma-glutamyltranspeptidase / glutathione hydrolase / leukotriene-C4 hydrolase: 104956559, ggt1 (104956514).
* Cys-Gly => Glycine + L-Cysteine. Cys-Gly + H2O <=> L-Cysteine + Glycine (R00899, EC 3.4.11.1, 3.4.11.2). Catalysed by leucyl aminopeptidase: 104967712; aminopeptidase N: anpeplb (104959054), anpep (104950585); cytosol aminopeptidase: lap3 (104962888).
* Glutathione + L-Amino acid => (5-L-Glutamyl)-L-amino acid + Cys-Gly. Glutathione + L-Amino acid <=> Cys-Gly + (5-L-Glutamyl)-L-amino acid (R01262, EC 2.3.2.2). Catalysed by gamma-glutamyltranspeptidase / glutathione hydrolase: 104951359, 104951363, ggt7, 104966500; gamma-glutamyltranspeptidase / glutathione hydrolase / leukotriene-C4 hydrolase: 104956559, ggt1.
* (5-L-Glutamyl)-L-amino acid <=> 5-Oxoproline + L-Amino acid (R03749, EC 4.3.2.9). Catalysed by gamma-glutamylcyclotransferase: ggct.
* Glutathione => Glutathione disulfide. Insulin + 2 Glutathione <=> Reduced insulin + Glutathione disulfide (R02824, EC 1.8.4.2). Catalysed by protein-disulfide reductase (glutathione): txndc12 (104957515).
* Glutathione => Glutathione disulfide. Lipid hydroperoxide + 2 Glutathione <=> Lipid + Glutathione disulfide + 2 H2O (R03167, EC 1.11.1.12). Catalysed by phospholipid-hydroperoxide glutathione peroxidase: gpx4 (104958153).
* RX + Glutathione => R-S-Glutathione. RX + Glutathione <=> Halide + R-S-Glutathione (R03522, EC 2.5.1.18). Catalysed by glutathione S-transferase: mgst3b (104956398), mgst3a (104967882), gsto1 (104956659), mgst1 (104964713), 104954946, gstr (104964913), 104959097, gstm.1 (104960090), 104948425, 104952130; glutathione S-transferase kappa 1: 104960396, 104960399; glutathione transferase: lancl1 (104953626).
* R-S-Glutathione => R-S-Cysteinylglycine + L-Glutamate. R-S-Glutathione + H2O <=> R-S-Cysteinylglycine + L-Glutamate (R03916, EC 2.3.2.2). Catalysed by gamma-glutamyltranspeptidase / glutathione hydrolase: 104951359, 104951363, ggt7, 104966500; gamma-glutamyltranspeptidase / glutathione hydrolase / leukotriene-C4 hydrolase: 104956559, ggt1.
* R-S-Cysteinylglycine => S-Substituted L-cysteine + Glycine. R-S-Cysteinylglycine + H2O <=> S-Substituted L-cysteine + Glycine (R04951, EC 3.4.11.1, 3.4.11.2). Catalysed by leucyl aminopeptidase: 104967712; aminopeptidase N: anpeplb, anpep; cytosol aminopeptidase: lap3.
* S-Substituted L-cysteine + Acetyl-CoA => S-Substituted N-acetyl-L-cysteine. Acetyl-CoA + S-Substituted L-cysteine <=> CoA + S-Substituted N-acetyl-L-cysteine (R04950, EC 2.3.1.80). Catalysed by N-acetyltransferase 8: 104952185, 104952196, 104962577, nat8l2 (104950447).
* Glutathione => Glutathione disulfide. Protein dithiol + Glutathione disulfide <=> Protein disulfide + 2 Glutathione (R03915, EC 1.8.4.2). Catalysed by protein-disulfide reductase (glutathione): txndc12.
* Glutathione <=> Cys-Gly + 5-Oxoproline (R11861, EC 4.3.2.7). Catalysed by glutathione-specific gamma-glutamylcyclotransferase: chac1 (104955064), 104947286, chac2 (104951041).
* Glutathione => Glutathione disulfide. 2 Glutathione + ROOH <=> Glutathione disulfide + H2O + ROH (R12578, EC 1.11.1.27). Catalysed by peroxiredoxin 6: prdx6 (104967901), 104954109.
* Spermidine => Spermine. S-Adenosylmethioninamine + Spermidine <=> 5'-Methylthioadenosine + Spermine (R02869, EC 2.5.1.22). Catalysed by spermine synthase: sms (104965977).
* Tryparedoxin => Tryparedoxin disulfide. 2'-Deoxyribonucleoside diphosphate + Tryparedoxin disulfide + H2O <=> Ribonucleoside diphosphate + Tryparedoxin (R08363, EC 1.17.4.1). Catalysed by ribonucleoside-diphosphate reductase subunit M1: 104954681, 104966767; ribonucleoside-diphosphate reductase subunit M2: rrm2b (104957091).
* Trypanothione => Trypanothione disulfide. 2'-Deoxyribonucleoside diphosphate + Trypanothione disulfide + H2O <=> Ribonucleoside diphosphate + Trypanothione (R08364, EC 1.17.4.1). Catalysed by ribonucleoside-diphosphate reductase subunit M1: 104954681, 104966767; ribonucleoside-diphosphate reductase subunit M2: rrm2b.
* NADP+ => NADPH. Isocitrate + NADP+ <=> 2-Oxoglutarate + CO2 + NADPH + H+ (R00267, EC 1.1.1.42). Catalysed by isocitrate dehydrogenase: idh2 (104964032), 104955727.
* NADP+ => NADPH. 6-Phospho-D-gluconate + NADP+ <=> D-Ribulose 5-phosphate + CO2 + NADPH + H+ (R01528, EC 1.1.1.44). Catalysed by 6-phosphogluconate dehydrogenase: pgd (104954116).
* NADP+ => NADPH. beta-D-Glucose 6-phosphate + NADP+ <=> D-Glucono-1,5-lactone 6-phosphate + NADPH + H+ (R02736, EC 1.1.1.363, 1.1.1.49). Catalysed by glucose-6-phosphate 1-dehydrogenase: g6pd (104952767), 104967526.
* L-Ornithine => Putrescine. L-Ornithine <=> Putrescine + CO2 (R00670, EC 4.1.1.17). Catalysed by ornithine decarboxylase: odc1 (104957076).
* Putrescine => Spermidine. S-Adenosylmethioninamine + Putrescine <=> 5'-Methylthioadenosine + Spermidine (R01920, EC 2.5.1.16). Catalysed by spermidine synthase: srm (104954124).
* Cadaverine => Aminopropylcadaverine. S-Adenosylmethioninamine + Cadaverine <=> 5'-Methylthioadenosine + Aminopropylcadaverine (R08359, EC 2.5.1.16). Catalysed by spermidine synthase: srm.

Compounds on the reference map, across all species
NADPH; NADP+; Acetyl-CoA; L-Glutamate; Glycine; Glutathione; Ascorbate; L-Ornithine; L-Cysteine; Glutathione disulfide; Putrescine; L-Amino acid; Spermidine; gamma-L-Glutamyl-L-cysteine; Spermine; RX; Cys-Gly; Cadaverine; 5-Oxoproline; Trypanothione; R-S-Glutathione; Trypanothione disulfide; Bis-gamma-glutamylcystine; (5-L-Glutamyl)-L-amino acid; Dehydroascorbate; S-Substituted L-cysteine; S-Substituted N-acetyl-L-cysteine; R-S-Cysteinylglycine; Glutathionylspermidine; Glutathionylspermine; Bis(glutathionyl)spermine; Bis(glutathionyl)spermine disulfide; Aminopropylcadaverine; Glutathionylaminopropylcadaverine; Homotrypanothione; Homotrypanothione disulfide; Tryparedoxin; Tryparedoxin disulfide

Modules complete in this genome
* Glutathione biosynthesis, glutamate => glutathione (M00118)

Related pathways
* Arginine biosynthesis; Alanine, aspartate and glutamate metabolism; Cysteine and methionine metabolism; Taurine and hypotaurine metabolism
